Homologous recombination - Rippkaea orientalis PCC 8801
KEGG pathway cyp03440
Organism: Rippkaea orientalis PCC 8801 (Prokaryotes > Bacteria > Cyanobacteriota > Rippkaea)
Genes are placed on KEGG's reference pathway by orthology. The organism may not use every step.
Class: Genetic Information Processing > Replication and repair

## Genes
  PCC8801_1279: single-stranded-DNA-specific exonuclease RecJ [K07462; EC 3.1.-.-]
  PCC8801_2493: single-stranded-DNA-specific exonuclease RecJ [K07462; EC 3.1.-.-]
  PCC8801_3208: single-strand binding protein [K03111]
  PCC8801_4131: single-strand binding protein [K03111]
  PCC8801_1094: DNA replication and repair protein RecF [K03629]
  PCC8801_3527: DNA repair protein RecO [K03584]
  PCC8801_1180: recombination protein RecR [K06187]
  PCC8801_0945: recA protein [K03553]
  PCC8801_3109: DNA polymerase I [K02335; EC 2.7.7.7]
  PCC8801_0020: Holliday junction DNA helicase RuvA [K03550]
  PCC8801_3579: Holliday junction DNA helicase RuvB [K03551; EC 5.6.2.4]
  PCC8801_1492: Crossover junction endodeoxyribonuclease RuvC [K01159; EC 3.1.21.10]
  PCC8801_1498: ATP-dependent DNA helicase RecG [K03655; EC 5.6.2.4]
  PCC8801_2428: DNA polymerase III, alpha subunit [K02337; EC 2.7.7.7]
  PCC8801_3718: DNA-directed DNA polymerase [K02337; EC 2.7.7.7]
  PCC8801_1016: DNA polymerase III, beta subunit [K02338; EC 2.7.7.7]
  PCC8801_2074: DNA polymerase III, subunits gamma and tau [K02343; EC 2.7.7.7]
  PCC8801_4181: DNA polymerase III, delta subunit [K02340; EC 2.7.7.7]
  PCC8801_1549: DNA polymerase III, delta prime subunit [K02341; EC 2.7.7.7]
  PCC8801_0165: primosomal protein N' [K04066; EC 5.6.2.4]
